Propanoate metabolism in Physcomitrella patens subsp. patens
Subsystem of Path2Models BMID000000140910, a genome-scale metabolic model of Physcomitrella patens subsp. patens. It holds 17 reactions and 28 genes.
The model assigns no subsystems; reactions are grouped by the KEGG pathway of their KEGG reaction, so a group may be only a fragment of its pathway. Arrows are two-way because the pipeline did not curate directions.

- CoA + acetoacetyl-CoA(4-) <=> 2 acetyl-CoA(4-) in the intracellular. Acetyl-CoA:acetyl-CoA C-acetyltransferase (EC 2.3.1.16, 2.3.1.9), encoded by PHYPADRAFT_218604. KEGG R00238.
- H(+) + malonyl-CoA(5-) <=> CO(2) + acetyl-CoA(4-) in the intracellular. malonyl-CoA carboxy-lyase (acetyl-CoA-forming) (EC 4.1.1.9), encoded by PHYPADRAFT_121998. KEGG R00233.
- CoA + 3-oxopropanoate + NAD(+) <=> NADH(2-) + CO(2) + acetyl-CoA(4-) in the intracellular. 3-Oxopropanoate:NAD+ oxidoreductase (decarboxylating, CoA-acetylating) (EC 1.2.1.-, 1.2.1.18, 1.2.1.27), encoded by PHYPADRAFT_205382. KEGG R00705.
- CO(2) + acetyl-CoA(4-) + NADPH <=> CoA + 3-oxopropanoate + NADP(+) in the intracellular. 3-Oxopropanoate:NADP+ oxidoreductase (decarboxylating, CoA-acetylating) (EC 1.2.1.-, 1.2.1.18), encoded by PHYPADRAFT_205382. KEGG R00706.
- H(+) + malonyl-CoA(5-) + NADPH <=> CoA + 3-oxopropanoate + NADP(+) in the intracellular. 3-oxopropanoate:NADP+ oxidoreductase (CoA-malonylating) (EC 1.2.1.-, 1.2.1.18, 1.2.1.75), encoded by PHYPADRAFT_205382. KEGG R00740.
- H(+) + malonyl-CoA(5-) + ADP + phosphate <=> acetyl-CoA(4-) + ATP + bicarbonate in the intracellular. Acetyl-CoA:carbon-dioxide ligase (ADP-forming) (EC 6.4.1.2), encoded by PHYPADRAFT_113929 or PHYPADRAFT_115301 or PHYPADRAFT_115965 or PHYPADRAFT_116924 or PHYPADRAFT_170161 or PHYPADRAFT_191193 or PHYPADRAFT_65885 or PhpapaCp030. KEGG R00742.
- CoA + NAD(+) + (S)-methylmalonate semialdehyde <=> NADH(2-) + CO(2) + propionyl-CoA(4-) in the intracellular. (S)-Methylmalonate semialdehyde:NAD+ oxidoreductase (CoA-propanoylating) (EC 1.2.1.27), encoded by PHYPADRAFT_205382. KEGG R00935.
- H(+) + NADH(2-) + (R)-methylmalonyl-CoA(5-) <=> CoA + NAD(+) + (S)-methylmalonate semialdehyde in the intracellular. 3-Oxopropanoate:NAD+ oxidoreductase (decarboxylating, CoA-acetylating) (EC 1.2.1.18), encoded by PHYPADRAFT_205382. KEGG R03381.
- H(+) + NADH(2-) + 2-oxobutanoate <=> 2-hydroxybutyrate + NAD(+) in the intracellular. 2-Hydroxybutyrate:NAD+ oxidoreductase (EC 1.1.1.27), encoded by PHYPADRAFT_146489 or PHYPADRAFT_195311 or PHYPADRAFT_55784. KEGG R01000.
- H(+) + AMP + propionyl-CoA(4-) <=> CoA + propanoyl-AMP(1-) in the intracellular. Propionyladenylate:CoA propionyltransferase (EC 6.2.1.1, 6.2.1.17), encoded by PHYPADRAFT_76959 or PHYPADRAFT_99786. KEGG R00926.
- H(+) + ATP + propionate <=> diphosphate(3-) + propanoyl-AMP(1-) in the intracellular. ATP:propanoate adenylyltransferase (EC 2.8.3.1, 6.2.1.1, 6.2.1.17), encoded by PHYPADRAFT_76959 or PHYPADRAFT_99786. KEGG R01354.
- Electron-transferring flavoprotein + propionyl-CoA(4-) <=> a reduced electron-transfer flavoprotein + acryloyl-CoA(4-) in the intracellular. Propanoyl-CoA:(acceptor) 2,3-oxidoreductase (EC 1.3.8.7, 1.3.99.3), encoded by PHYPADRAFT_120649 or PHYPADRAFT_148260. KEGG R04432.
- H2O + acryloyl-CoA(4-) <=> 3-hydroxypropanoyl-CoA(4-) in the intracellular. 3-Hydroxypropionyl-CoA hydro-lyase (EC 4.2.1.116, 4.2.1.17), encoded by PHYPADRAFT_143267 or PHYPADRAFT_129343. KEGG R03045.
- H(+) + CoA + 3-hydroxypropanoate <=> 3-hydroxypropanoyl-CoA(4-) + H2O in the intracellular. R03158 (EC 3.1.2.4), encoded by PHYPADRAFT_130534 or PHYPADRAFT_188612 or PHYPADRAFT_199427 or PHYPADRAFT_203056. KEGG R03158.
- (R)-methylmalonyl-CoA(5-) <=> (S)-methylmalonyl-CoA(5-) in the intracellular. Methylmalonyl-CoA epimerase (EC 5.1.99.1), encoded by PHYPADRAFT_162952. KEGG R02765.
- ADP + phosphate + succinyl-CoA(5-) <=> CoA + succinate(2-) + ATP in the intracellular. Succinate:CoA ligase (ADP-forming) (EC 6.2.1.4, 6.2.1.5), encoded by PHYPADRAFT_104557 or PHYPADRAFT_209911 or PHYPADRAFT_212421. KEGG R00405.
- H(+) + CoA + succinate(2-) + GTP <=> GDP(2-) + phosphate + succinyl-CoA(5-) in the intracellular. Succinate:CoA ligase (GDP-forming) (EC 6.2.1.4), encoded by PHYPADRAFT_104557 or PHYPADRAFT_209911 or PHYPADRAFT_212421. KEGG R00432.